A KEGG organism pathway
Organism: Megasphaera stantonii (Prokaryotes > Bacteria > other Bacillota > Megasphaera)
Genes are placed on KEGG's reference pathway by orthology. The organism may not use every step.

[Reaction sequence 1]
1. L-Aspartate => 4-Phospho-L-aspartate. ATP + L-Aspartate <=> ADP + 4-Phospho-L-aspartate (R00480, EC 2.7.2.4). Catalysed by aspartate kinase: DKB62_12200.
2. 4-Phospho-L-aspartate => L-Aspartate 4-semialdehyde. L-Aspartate 4-semialdehyde + Orthophosphate + NADP+ <=> 4-Phospho-L-aspartate + NADPH + H+ (R02291, EC 1.2.1.11). Catalysed by aspartate-semialdehyde dehydrogenase: DKB62_10240.
3. L-Aspartate 4-semialdehyde => (2S,4S)-4-Hydroxy-2,3,4,5-tetrahydrodipicolinate. L-Aspartate 4-semialdehyde + Pyruvate <=> (2S,4S)-4-Hydroxy-2,3,4,5-tetrahydrodipicolinate + H2O (R10147, EC 4.3.3.7). Catalysed by 4-hydroxy-tetrahydrodipicolinate synthase: DKB62_10245, dapA (DKB62_07335).
4. (2S,4S)-4-Hydroxy-2,3,4,5-tetrahydrodipicolinate => 2,3,4,5-Tetrahydrodipicolinate. 2,3,4,5-Tetrahydrodipicolinate + NAD+ + H2O <=> (2S,4S)-4-Hydroxy-2,3,4,5-tetrahydrodipicolinate + NADH + H+ (R04198, EC 1.17.1.8). Catalysed by 4-hydroxy-tetrahydrodipicolinate reductase: DKB62_10235. Alternatively: 2,3,4,5-Tetrahydrodipicolinate + NADP+ + H2O <=> (2S,4S)-4-Hydroxy-2,3,4,5-tetrahydrodipicolinate + NADPH + H+ (R04199, EC 1.17.1.8). Catalysed by 4-hydroxy-tetrahydrodipicolinate reductase: DKB62_10235.
5. 2,3,4,5-Tetrahydrodipicolinate <=> LL-2,6-Diaminoheptanedioate. LL-2,6-Diaminoheptanedioate + 2-Oxoglutarate <=> 2,3,4,5-Tetrahydrodipicolinate + L-Glutamate + H2O (R07613, EC 2.6.1.83). Catalysed by LL-diaminopimelate aminotransferase: DKB62_05495.
6. LL-2,6-Diaminoheptanedioate <=> meso-2,6-Diaminoheptanedioate (R02735, EC 5.1.1.7). Catalysed by diaminopimelate epimerase: DKB62_06545.
7. meso-2,6-Diaminoheptanedioate => L-Lysine. meso-2,6-Diaminoheptanedioate <=> L-Lysine + CO2 (R00451, EC 4.1.1.20). Catalysed by diaminopimelate decarboxylase: DKB62_03280.

[Further reactions]
- 2-Oxoadipate <=> L-2-Aminoadipate. L-2-Aminoadipate + 2-Oxoglutarate <=> 2-Oxoadipate + L-Glutamate (R01939, EC 2.6.1.39). Catalysed by 2-aminoadipate transaminase: DKB62_10940, DKB62_10835, DKB62_08340, DKB62_07340.
- N-Succinyl-2-L-amino-6-oxoheptanedioate <=> N-Succinyl-LL-2,6-diaminoheptanedioate. N-Succinyl-LL-2,6-diaminoheptanedioate + 2-Oxoglutarate <=> N-Succinyl-2-L-amino-6-oxoheptanedioate + L-Glutamate (R04475, EC 2.6.1.17). Catalysed by acetylornithine/N-succinyldiaminopimelate aminotransferase: DKB62_05545.
- meso-2,6-Diaminoheptanedioate => UDP-N-acetylmuramoyl-L-alanyl-gamma-D-glutamyl-meso-2,6-diaminopimelate. ATP + UDP-N-acetylmuramoyl-L-alanyl-D-glutamate + meso-2,6-Diaminoheptanedioate <=> ADP + Orthophosphate + UDP-N-acetylmuramoyl-L-alanyl-gamma-D-glutamyl-meso-2,6-diaminopimelate (R02788, EC 6.3.2.13). Catalysed by UDP-N-acetylmuramoyl-L-alanyl-D-glutamate--2,6-diaminopimelate ligase: DKB62_02500.
- UDP-N-acetylmuramoyl-L-alanyl-gamma-D-glutamyl-meso-2,6-diaminopimelate => UDP-N-acetylmuramoyl-L-alanyl-D-glutamyl-6-carboxy-L-lysyl-D-alanyl-D-alanine. ATP + UDP-N-acetylmuramoyl-L-alanyl-gamma-D-glutamyl-meso-2,6-diaminopimelate + D-Alanyl-D-alanine <=> ADP + Orthophosphate + UDP-N-acetylmuramoyl-L-alanyl-D-glutamyl-6-carboxy-L-lysyl-D-alanyl-D-alanine (R04617, EC 6.3.2.10). Catalysed by UDP-N-acetylmuramoyl-tripeptide--D-alanyl-D-alanine ligase: DKB62_02495.
- L-Homoserine <=> L-Aspartate 4-semialdehyde. L-Homoserine + NAD+ <=> L-Aspartate 4-semialdehyde + NADH + H+ (R01773, EC 1.1.1.3). Catalysed by homoserine dehydrogenase: DKB62_08945.
- L-Homoserine <=> L-Aspartate 4-semialdehyde. L-Homoserine + NADP+ <=> L-Aspartate 4-semialdehyde + NADPH + H+ (R01775, EC 1.1.1.3). Catalysed by homoserine dehydrogenase: DKB62_08945.

This pathway is Lysine biosynthesis - Megasphaera stantonii.
KEGG pathway meg00300
Class: Metabolism > Amino acid metabolism

[Modules complete in this genome]
- Lysine biosynthesis, DAP aminotransferase pathway, aspartate => lysine (M00527)
